# Rhizobium sp. JKLM19E

Carbohydrate-active enzymes of this genome, by CAZy family (locus or protein name [GenBank protein]).
Taxonomy ID: 2583232
Lineage: cellular organisms; Bacteria; Pseudomonadati; Pseudomonadota; Alphaproteobacteria; Hyphomicrobiales; Rhizobiaceae; Rhizobium/Agrobacterium group; Rhizobium; unclassified Rhizobium
Glycoside Hydrolases (GH) in 75 proteins; GlycosylTransferases (GT) in 67 proteins; Polysaccharide Lyases (PL) in 2 proteins; Carbohydrate Esterases (CE) in 7 proteins; Carbohydrate-Binding Modules (CBM) in 9 proteins

GH1 (1): FFM81_002760 [QKK22340.1]
GH2 (4): FFM81_000625 [QKK21957.1]; FFM81_002430 [QKK22280.1]; FFM81_018580 [QKK25222.1]; FFM81_008960 [QKK23471.1]
GH3 (3): FFM81_029310 [QKK27437.1]; FFM81_025285 [QKK26655.1]; FFM81_011945 (NagZ) [QKK24003.1]
GH4 (2): FFM81_031050 [QKK27751.1]; FFM81_031025 [QKK27746.1]
GH5 (1): FFM81_019955 [QKK25471.1]
GH8 (1): FFM81_013400 [QKK24264.1]
GH10 (1): FFM81_005045 [QKK22758.1]
GH13 (5): FFM81_005680 [QKK22872.1]; FFM81_030505 (TreY) [QKK27654.1]; FFM81_023915 (TreS) [QKK26414.1]; FFM81_017435 [QKK25008.1]; FFM81_010010 [QKK23659.1]
GH15 (1): FFM81_024985 [QKK26601.1]
GH16 (1): FFM81_004195 [QKK22603.1]
GH19 (1): FFM81_032225 [QKK27974.1]
GH20 (2): FFM81_002525 [QKK22299.1]; FFM81_029765 [QKK27518.1]
GH23 (6): FFM81_012085 [QKK24023.1]; FFM81_006830 [QKK23084.1]; FFM81_031660 [QKK27889.1]; FFM81_031640 [QKK27885.1]; FFM81_006855 [QKK23089.1]; FFM81_014180 [QKK24414.1]
GH24 (1): FFM81_015405 [QKK24642.1]
GH25 (3): FFM81_010130 [QKK23682.1]; FFM81_006810 [QKK23080.1]; FFM81_013940 [QKK24366.1]
GH26 (1): FFM81_020740 [QKK25619.1]
GH28 (1): FFM81_024025 [QKK26432.1]
GH29 (1): FFM81_024075 [QKK26440.1]
GH32 (2): FFM81_030165 [QKK27593.1]; FFM81_021760 [QKK26020.1]
GH33 (1): FFM81_028340 [QKK27150.1]
GH38 (1): FFM81_025300 [QKK26657.1]
GH39 (1): FFM81_022755 [QKK26205.1]
GH42 (1): FFM81_007875 [QKK23276.1]
GH43+CBM91 (1): FFM81_008980 [QKK23474.1]
GH51 (1): FFM81_031155 [QKK27766.1]
GH77 (1): FFM81_023835 (MalQ) [QKK27260.1]
GH78 (1): FFM81_022805 [QKK26213.1]
GH88 (1): FFM81_024155 [QKK26454.1]
GH91 (1): FFM81_030170 [QKK27783.1]
GH94 (1): FFM81_029800 [QKK27525.1]
GH102 (1): FFM81_021085 [QKK25681.1]
GH103 (4): FFM81_003175 [QKK22419.1]; FFM81_000070 [QKK21855.1]; FFM81_020490 [QKK25921.1]; FFM81_006805 [QKK23079.1]
GH105 (1): FFM81_024030 [QKK26433.1]
GH127 (1): FFM81_001610 [QKK22137.1]
GH130 (1): FFM81_026555 [QKK26863.1]
GH141 (1): FFM81_028220 [QKK27127.1]
GH144 (2): FFM81_000745 [QKK21978.1]; FFM81_000685 [QKK21969.1]
GH154 (2): FFM81_024175 [QKK26458.1]; FFM81_020725 [QKK25616.1]
GHnc (6): FFM81_018230 [QKK25162.1]; FFM81_004970 [QKK22743.1]; FFM81_031930 [QKK27931.1]; FFM81_008155 [QKK23325.1]; FFM81_017545 [QKK25030.1]; FFM81_008160 [QKK23326.1]
GHnc+GH13 (1): FFM81_023920 [QKK26415.1]
GT1 (4): FFM81_030685 [QKK27685.1]; FFM81_030675 [QKK27683.1]; FFM81_004995 (fragment) [QKK22748.1]; FFM81_004990 (fragment) [QKK22747.1]
GT2 (18): FFM81_032065 (NodC) [QKK27951.1]; FFM81_005000 [QKK22749.1]; FFM81_017210 [QKK24966.1]; FFM81_021795 [QKK26027.1]; FFM81_005115 [QKK22770.1]; FFM81_014340 [QKK24444.1]; FFM81_007385 [QKK23191.1]; FFM81_028230 [QKK27129.1]; FFM81_013410 (BcsA) [QKK24266.1]; FFM81_020750 [QKK25621.1]; FFM81_019925 [QKK25465.1]; FFM81_005095 [QKK22766.1]; FFM81_005005 [QKK22750.1]; FFM81_005105 [QKK22768.1]; FFM81_017120 [QKK24949.1]; FFM81_022875 [QKK26226.1]; FFM81_019725 [QKK25433.1]; FFM81_005010 [QKK22751.1]
GT2+CEnc (1): FFM81_005110 [QKK22769.1]
GT4 (14): FFM81_005630 [QKK22862.1]; FFM81_006270 [QKK22980.1]; FFM81_026110 [QKK27302.1]; FFM81_005040 [QKK22757.1]; FFM81_028240 [QKK27131.1]; FFM81_004185 [QKK22601.1]; FFM81_013315 [QKK24250.1]; FFM81_000630 [QKK21958.1]; FFM81_030740 [QKK27696.1]; FFM81_000640 [QKK21960.1]; FFM81_028235 [QKK27130.1]; FFM81_004180 [QKK22600.1]; FFM81_026560 [QKK26864.1]; FFM81_030680 [QKK27684.1]
GT5 (1): FFM81_003000 (GlgA) [QKK22386.1]
GT8 (3): FFM81_006180 (fragment) [QKK22963.1]; FFM81_004140 [QKK22592.1]; FFM81_003635 [QKK22506.1]
GT19 (1): FFM81_011390 (LpxB) [QKK23904.1]
GT20 (1): FFM81_018605 (OtsA) [QKK25227.1]
GT25 (1): FFM81_015725 [QKK24696.1]
GT26 (2): FFM81_017470 [QKK25015.1]; FFM81_028215 [QKK27339.1]
GT28 (1): FFM81_006915 (MurG) [QKK23100.1]
GT30 (1): FFM81_016790 (WaaA) [QKK24889.1]
GT35 (1): FFM81_003015 [QKK22389.1]
GT41 (1): FFM81_017590 [QKK25039.1]
GT51 (6): FFM81_012880 [QKK24171.1]; FFM81_030510 (PbpC) [QKK27655.1]; FFM81_005215 [QKK22785.1]; FFM81_000450 (MtgA) [QKK21922.1]; FFM81_020360 [QKK25549.1]; FFM81_014745 [QKK24522.1]
GT83 (3): FFM81_014345 [QKK25862.1]; FFM81_014335 [QKK25861.1]; FFM81_014350 [QKK24445.1]
GT102 (1): FFM81_013510 [QKK24285.1]
GT119 (1): FFM81_006910 (FtsW) [QKK23099.1]
GT121 (1): FFM81_028605 [QKK27196.1]
GTnc (5): FFM81_004160 [QKK22596.1]; FFM81_017100 [QKK24945.1]; FFM81_016640 [QKK24861.1]; FFM81_017150 [QKK24955.1]; FFM81_004135 [QKK22591.1]
PL33 (1): FFM81_024140 [QKK26451.1]
PLnc (1): FFM81_011570 [QKK23938.1]
CE4 (3): FFM81_005430 (PuuE) [QKK22825.1]; FFM81_013765 [QKK24333.1]; FFM81_032060 (NodB) [QKK27950.1]
CE7 (1): FFM81_025880 [QKK26759.1]
CE9 (1): FFM81_000580 (NagA) [QKK21948.1]
CE11 (1): FFM81_006960 [QKK23109.1]
CBM48+GH13 (5): FFM81_002990 (GlgX) [QKK22384.1]; FFM81_028875 (GlgX) [QKK27355.1]; FFM81_023840 (TreZ) [QKK26400.1]; FFM81_023910 (GlgB) [QKK26413.1]; FFM81_003010 (GlgB) [QKK22388.1]
CBM50 (2): FFM81_003210 [QKK22426.1]; FFM81_014005 [QKK24379.1]
CBM50+CBM50 (1): FFM81_011900 [QKK23994.1]